Lipid metabolism > glycerolipid metabolism > phosphatidylglycerol biosynthesis
Solanum lycopersicum, MapMan bin assignment (MapMan store resource 539)

Identifier: 5.2.7
Parent bin: Lipid metabolism > glycerolipid metabolism
Child terms with annotated genes: Lipid metabolism > glycerolipid metabolism > phosphatidylglycerol biosynthesis > CDP-diacylglycerol synthase (4); Lipid metabolism > glycerolipid metabolism > phosphatidylglycerol biosynthesis > phosphatidylglycerophosphate synthase (PGPS) (2); Lipid metabolism > glycerolipid metabolism > phosphatidylglycerol biosynthesis > phosphatidylglycerophosphate phosphatase (PGPP) (2); Lipid metabolism > glycerolipid metabolism > phosphatidylglycerol biosynthesis > phosphatidylglycerophosphate phosphatase (PTPMT) (4)

Lipid metabolism > glycerolipid metabolism > phosphatidylglycerol biosynthesis > CDP-diacylglycerol synthase (4):
- Solyc07g064960
- LOC101244032 (phosphatidate cytidylyltransferase 1-like)
- LOC101245291 (phosphatidate cytidylyltransferase 4, chloroplastic)
- Solyc03g005410

Lipid metabolism > glycerolipid metabolism > phosphatidylglycerol biosynthesis > phosphatidylglycerophosphate synthase (PGPS) (2):
LOC101255486, LOC101255984

Lipid metabolism > glycerolipid metabolism > phosphatidylglycerol biosynthesis > phosphatidylglycerophosphate phosphatase (PGPP) (2):
LOC101261489, LOC101255115

Lipid metabolism > glycerolipid metabolism > phosphatidylglycerol biosynthesis > phosphatidylglycerophosphate phosphatase (PTPMT) (4):
- LOC101265264 (phosphatidylglycerophosphate phosphatase PTPMT2-like)
- LOC101246353 (phosphatidylglycerophosphate phosphatase PTPMT1)
- LOC101262592 (phosphatidylglycerophosphate phosphatase PTPMT2)
- LOC101256136 (phosphatidylglycerophosphate phosphatase PTPMT2)
